Organism: Solemya elarraichensis gill symbiont. Proteins placed by automatic annotation (unreviewed entries).

Member: ribonucleoside-diphosphate reductase (EC 1.17.4.1). Genes: BOW52_01175 (A0A1T2LCP9), BOW52_01170 (A0A1T2LCV1)
  a 2'-deoxyribonucleoside 5'-diphosphate + [thioredoxin]-disulfide + H2O = a ribonucleoside 5'-diphosphate + [thioredoxin]-dithiol [RHEA:23252]

Pathway: DNA replication (genetic information processing) in Solemya elarraichensis gill symbiont.
